EMBL GEMs Pediococcus claussenii ATCC BAA 344: Arginine and proline metabolism
Organism: Pediococcus claussenii ATCC BAA 344
10 reactions and 7 genes.
The model file names no subsystems; reactions are grouped by the subsystem or pathway that their identifiers have in BiGG, VMH, KEGG or MetaCyc, so a group may be only a fragment of its pathway.

reaction | equation | compartment | EC | gene rule | PMID
ABTA: 4-aminobutyrate transaminase | 4-Aminobutanoate + 2-Oxoglutarate => L-Glutamate + Succinic semialdehyde | cytosol | 2.6.1.19 | - | -
GLU5K: Glutamate 5-kinase | ATP + L-Glutamate => ADP + L-Glutamate 5-phosphate | cytosol | 2.7.2.11 | WP_014215884.1 | -
G5SD: Glutamate-5-semialdehyde dehydrogenase | L-Glutamate 5-phosphate + H+ + Nicotinamide adenine dinucleotide phosphate - reduced => L-Glutamate 5-semialdehyde + Nicotinamide adenine dinucleotide phosphate + Phosphate | cytosol | 1.2.1.41 | WP_014215883.1 | -
G5SADs: L-glutamate 5-semialdehyde dehydratase (spontaneous) | L-Glutamate 5-semialdehyde => 1-Pyrroline-5-carboxylate + H+ + H2O | cytosol | - | none (spontaneous) | -
P5CR: Pyrroline-5-carboxylate reductase | 1-Pyrroline-5-carboxylate + 2 H+ + Nicotinamide adenine dinucleotide phosphate - reduced => Nicotinamide adenine dinucleotide phosphate + L-Proline | cytosol | 1.5.1.2 | WP_014214819.1 | -
P5CRx: Pyrroline-5-carboxylate reductase(nadh) | 1-Pyrroline-5-carboxylate + 2 H+ + Nicotinamide adenine dinucleotide - reduced => Nicotinamide adenine dinucleotide + L-Proline | cytosol | 1.5.99.8 | WP_014214819.1 | -
SSALx: Succinate-semialdehyde dehydrogenase (NAD) | H2O + Nicotinamide adenine dinucleotide + Succinic semialdehyde => 2 H+ + Nicotinamide adenine dinucleotide - reduced + Succinate | cytosol | 1.2.1.24 | WP_014215127.1 | -
SSALy: Succinate-semialdehyde dehydrogenase (NADP) | H2O + Nicotinamide adenine dinucleotide phosphate + Succinic semialdehyde => 2 H+ + Nicotinamide adenine dinucleotide phosphate - reduced + Succinate | cytosol | 1.2.1.79 | WP_014215127.1 | -
CBPS: Carbamoyl-phosphate synthase (glutamine-hydrolysing) | 2 ATP + L-Glutamine + H2O + Bicarbonate => 2 ADP + Carbamoyl phosphate + L-Glutamate + 2 H+ + Phosphate | cytosol | 6.3.5.5 | WP_014214981.1 and WP_014214982.1 | -
OCBT: Ornithine carbamoyltransferase | Carbamoyl phosphate + Ornithine <=> L-Citrulline + H+ + Phosphate | cytosol | 2.1.3.3 | WP_014216119.1 | -